AMP biosynthesis via salvage pathway in Glaciimonas soli

Class: Purine metabolism. Proteins placed by automatic annotation (unreviewed entries).

Sub-pathway: AMP from ADP
Step 1 of 1: adenylate kinase (EC 2.7.4.3). Genes: adk (GEV47_15270, A0A843YVN2)
  AMP + ATP = 2 ADP [RHEA:12973]
